# Ccnd2
Organism: Mus musculus (translated from human by orthology)
Identifier: P30280
Protein name: G1/S-specific cyclin-D2

Regulation collected from pathway and interaction resources:
- Gli1 (Transcription activator GLI1) activates Ccnd2 [ACSN, SPIKE; PMID 11001584, 11274345, 16054035, 16396903, 16406505, 16880536, 17000779, 17439715, 18813803, 19190345, 19219074, 20107231, 8545107, 21059263]
- Gsk3b (Glycogen synthase kinase-3 beta) inhibits Ccnd2 [ACSN, Kinexus, PhosphoSite, RLIMS-P, SIGNOR, Wang, iPTMnet; PMID 10385618, 10486203, 11124803, 11152665, 12459251, 12615961, 12969793, 14536078, 16039586, 16732330, 18167338, 19757160, 20537194, 17486076]
- Cdkn1a (Cyclin-dependent kinase inhibitor 1) inhibits Ccnd2 [HINT, HPRD, HuRI, IntAct, Lit-BM-17, SPIKE, Wang; PMID 16765349, 30217970, 33961781, 8756624, 16189514, 25241761, 25416956, 27107012, 31515488, 32296183, 15169570, 23443559, 26186194]
- Cdk4 (Cyclin-dependent kinase 4) acts on Ccnd2 [Cui2007, DIP, HINT, HPRD, HuRI, IntAct, NetPath, PhosphoPoint, SPIKE, Wang; PMID 9325318, 11291051, 11896535, 25910212, 30217970, 33961781, 9447971, 27107012, 31515488, 32296183, 10477583, 16189514]
- Ep300 (Histone acetyltransferase p300) activates Ccnd2 [ACSN, Wang; PMID 15576399, 16039586, 17143292, 17306568, 17666529, 19619488, 19623618, 21151179, 21285352, 22290435, 22761862, 23343194]
- Jun (Transcription factor Jun) activates Ccnd2 [ACSN, Wang; PMID 11274345, 16054035, 16396903, 16406505, 16880536, 17000779, 17439715, 18813803, 19190345, 19219074, 20107231, 8545107]
- Myc (Myc proto-oncogene protein) activates Ccnd2 [ACSN, SPIKE, Wang; PMID 12584560, 15121849, 15814658, 16908182, 17558397, 17873522, 2006410, 20551172, 21406394, 8425218, 11602341]
- Ctnnb1 (Catenin beta-1) inhibits (majority of sources) or activates Ccnd2 [ACSN, Wang; PMID 16039586, 17143292, 17666529, 18974774, 19619488, 19623618, 21285352, 22290435, 22761862, 23343194]
- Lef1 (Lymphoid enhancer-binding factor 1) inhibits (majority of sources) or activates Ccnd2 [ACSN, Wang; PMID 16039586, 17143292, 17666529, 18974774, 19619488, 19623618, 21285352, 22290435, 22761862, 23343194]
- Max (Protein max) activates Ccnd2 [ACSN, Wang; PMID 12584560, 15121849, 15814658, 16908182, 17558397, 17873522, 2006410, 20551172, 21406394, 8425218]
- Tcf7 inhibits (majority of sources) or activates Ccnd2 [ACSN, Wang; PMID 16039586, 17143292, 17666529, 18974774, 19619488, 19623618, 21285352, 22290435, 22761862, 23343194]
- Tcf7l1 inhibits (majority of sources) or activates Ccnd2 [ACSN, Wang; PMID 16039586, 17143292, 17666529, 18974774, 19619488, 19623618, 21285352, 22290435, 22761862, 23343194]
- Tcf7l2 inhibits (majority of sources) or activates Ccnd2 [ACSN, Wang; PMID 16039586, 17143292, 17666529, 18974774, 19619488, 19623618, 21285352, 22290435, 22761862, 23343194]
- Cdk5 (Cyclin-dependent kinase 5) acts on Ccnd2 [BioGRID, HINT, HPRD, HuRI, IntAct, PhosphoPoint, SPIKE; PMID 9422379, 26871637, 32707033, 33961781, 25416956, 27107012, 32296183, 16189514]
- Cdk6 (Cyclin-dependent kinase 6) acts on Ccnd2 [HINT, NetPath, PhosphoPoint, SPIKE, Wang; PMID 30217970, 33961781, 9447971, 10477583, 16713569]
- Cdkn1b (Cyclin-dependent kinase inhibitor 1B) inhibits Ccnd2 [HINT, HPRD, IntAct, SPIKE, Wang; PMID 25910212, 33961781, 16189514]
- Cdkn2b (Cyclin-dependent kinase 4 inhibitor B) inhibits Ccnd2 [HINT, Wang; PMID 11900540, 15065884]
- Mapk14 (Mitogen-activated protein kinase 14) inhibits Ccnd2 [Kinexus, PhosphoSite, SPIKE, iPTMnet; PMID 17486076, 27843138]
- Fbxl2 (F-box/LRR-repeat protein 2) inhibits Ccnd2 [SIGNOR; PMID 22323446]
- Foxm1 acts on Ccnd2 [SPIKE; PMID 16955137]
- Tlx1 acts on Ccnd2 [SPIKE; PMID 16407851]
- Signalling regulators without a cited paper, each activates Ccnd2: Bcl6, Crebbp, E2f1, Egf, Elk1, Kat2a, Kat5, Ldb1, Mapk1, Nmi, Pitx2, Sp1, Spi1, Stat1, Stat4, Stat5a, Stat5b, Supt3, Supt7l, Taf10, Taf12, Taf9, Tfdp1 [Wang]
- Signalling regulators without a cited paper, each inhibits Ccnd2: Cdkn1c, Cdkn2c, Cdkn2d, Pcna [Wang]
- Myc (Myc proto-oncogene protein) induces transcription of Ccnd2 [DoRothEA-A, ExTRI, KEGG, RegNetwork, SIGNOR, TFactS, TRED, TRRUST, DoRothEA confidence A; PMID 10508165, 10956386, 11060032, 11264343, 11511535, 14519204, 14660677, 15988028, 20857481, 21790895, 7526316, 9339900]
- Bcl6 (B-cell lymphoma 6 protein homolog) represses transcription of Ccnd2 [ExTRI, GEREDB, HOCOMOCO, JASPAR, NTNU.Curated, ReMap, TRRUST, DoRothEA confidence A; PMID 15509806, 17392284, 18648506, 19337254, 22723377]
- Stat5a (Signal transducer and activator of transcription 5A) activates (majority of sources) or inhibits Ccnd2 [ExTRI, HOCOMOCO, KEGG, RegNetwork, TFactS, TRED, TRRUST, DoRothEA confidence A; PMID 11160217, 12586844, 14660677, 15509806, 22723377]
- Maf (Transcription factor Maf) induces transcription of Ccnd2 [ExTRI, Pavlidis2021, TRRUST, DoRothEA confidence D; PMID 14998494, 15755896, 17875808, 21163924]
- Foxl2 (Forkhead box protein L2) represses transcription of Ccnd2 [ExTRI, GEREDB, SIGNOR, TRRUST, DoRothEA confidence D; PMID 19917504, 21862621, 22847492]
- Sp1 induces transcription of Ccnd2 [ExTRI, RegNetwork, TRED, TRRUST, DoRothEA confidence A; PMID 11160217, 19753117, 9339900]
- Creb1 (Cyclic AMP-responsive element-binding protein 1) represses transcription of Ccnd2 [ExTRI, NTNU.Curated; PMID 16301994, 17043650]
- Foxo1 (Forkhead box protein O1) represses transcription of Ccnd2 [ExTRI, KEGG, NTNU.Curated, TFactS, DoRothEA confidence A; PMID 12391153, 15613482]
- Foxo3 (Forkhead box protein O3) represses transcription of Ccnd2 [ExTRI, KEGG, NTNU.Curated, TFactS, TRRUST, DoRothEA confidence A; PMID 12391153, 15509806]
- Gata4 (Transcription factor GATA-4) induces transcription of Ccnd2 [ExTRI, NTNU.Curated, TRRUST, DoRothEA confidence D; PMID 18591257, 24416423]
- Rela (Transcription factor p65) induces transcription of Ccnd2 [TRRUST, DoRothEA confidence D; PMID 18504428, 21790895]
- Smad3 (SMAD family member 3) induces transcription of Ccnd2 [ARACNe-GTEx, ExTRI, NTNU.Curated, TRRUST, DoRothEA confidence A; PMID 16055503, 24416423]
- Stat5b (Signal transducer and activator of transcription 5B) induces transcription of Ccnd2 [ExTRI, TFactS; PMID 11160217, 12586844]
- Abl1 (Tyrosine-protein kinase ABL1) induces transcription of Ccnd2 [TRRUST; PMID 15509806]
- Ascl1 (Achaete-scute homolog 1) induces transcription of Ccnd2 [ExTRI, NTNU.Curated; PMID 19208763]
- Bach1 (Transcription regulator protein BACH1) induces transcription of Ccnd2 [GOA; PMID 21555518]
- Egr1 (Early growth response protein 1) induces transcription of Ccnd2 [TRRUST, DoRothEA confidence D; PMID 20590664]
- Elf5 (ETS-related transcription factor Elf-5) represses transcription of Ccnd2 [ExTRI, NTNU.Curated; PMID 20831799]
- Etv4 induces transcription of Ccnd2 [ExTRI, NTNU.Curated, TRRUST, DoRothEA confidence D; PMID 9339900]
- Foxp3 (Forkhead box protein P3) regulates transcription of Ccnd2 [HTRIdb; PMID 20554955]
- Gli1 (Transcription activator GLI1) induces transcription of Ccnd2 [KEGG, TFactS, DoRothEA confidence A; PMID 11719506]
- Hdac1 (Histone deacetylase 1) represses transcription of Ccnd2 [TRRUST; PMID 11511535]
- Irf9 represses transcription of Ccnd2 [ExTRI, TRRUST, DoRothEA confidence D; PMID 15362048]
- Jun (Transcription factor Jun) induces transcription of Ccnd2 [ExTRI, KEGG, RegNetwork, TRED, DoRothEA confidence A; PMID 20498046]
- Klf4 (Krueppel-like factor 4) induces transcription of Ccnd2 [ExTRI, NTNU.Curated; PMID 17878366]
- Mafb (Transcription factor MafB) induces transcription of Ccnd2 [TRRUST, DoRothEA confidence D; PMID 15755896]
- Mybl2 (Myb-related protein B) induces transcription of Ccnd2 [ExTRI, NTNU.Curated; PMID 20857481]
- Mycn (N-myc proto-oncogene protein) induces transcription of Ccnd2 [ExTRI, NTNU.Curated; PMID 19208763]
- Nanog (Homeobox protein NANOG) induces transcription of Ccnd2 [NTNU.Curated; PMID 22378194]
- Nfkb1 (Nuclear factor NF-kappa-B p105 subunit) induces transcription of Ccnd2 [ReMap, RegNetwork, TRED, TRRUST, DoRothEA confidence A; PMID 21790895]
- Nfkb2 (Nuclear factor NF-kappa-B p100 subunit) induces transcription of Ccnd2 [ARACNe-GTEx, ReMap, TRRUST, DoRothEA confidence A; PMID 18504428]
- Nfya (Nuclear transcription factor Y subunit alpha) induces transcription of Ccnd2 [TRRUST, DoRothEA confidence D; PMID 9339900]
- Nfyb (Nuclear transcription factor Y subunit beta) induces transcription of Ccnd2 [TRRUST, DoRothEA confidence D; PMID 9339900]
- Nfyc (Nuclear transcription factor Y subunit gamma) induces transcription of Ccnd2 [TRRUST, DoRothEA confidence D; PMID 9339900]
- Runx1 induces transcription of Ccnd2 [TRRUST, DoRothEA confidence D; PMID 19379567]
- Tcf3 induces transcription of Ccnd2 [ExTRI, NTNU.Curated, ReMap, DoRothEA confidence D; PMID 11509675]
- Usf1 (Upstream stimulatory factor 1) induces transcription of Ccnd2 [ExTRI, NTNU.Curated, RegNetwork, TRED, DoRothEA confidence D; PMID 14660677]
- Usf2 (Upstream stimulatory factor 2) induces transcription of Ccnd2 [ExTRI, NTNU.Curated, RegNetwork, TRED, DoRothEA confidence D; PMID 14660677]
- Transcription factors without a cited paper, each regulates transcription of Ccnd2: Foxm1 [TFe, DoRothEA confidence A]; Stat1 [HOCOMOCO, JASPAR, KEGG, PAZAR, DoRothEA confidence A]; Stat4 [ARACNe-GTEx, JASPAR, KEGG, DoRothEA confidence B]; Tcf7, Tead2 [KEGG, ReMap, DoRothEA confidence B]
- Phosphorylation at Thr280 by Gsk3b [KEA, PhosphoSite, RLIMS-P, SIGNOR; PMID 17486076]; Mapk14 [KEA, PhosphoSite; PMID 17486076]
- Binding partners, no direction known: Cdk2 [HINT, IntAct, Lit-BM-17; PMID 33961781, 9840943, 26186194, 9178893]; Pcgf2 [DOMINO, HPRD, Lit-BM-17, SPIKE; PMID 16182291]